# Base excision repair - Thermoanaerobacter italicus
KEGG pathway tit03410
Organism: Thermoanaerobacter italicus (Prokaryotes > Bacteria > Clostridia > Thermoanaerobacter)
Derived from the reference map by orthology, which does not show that the pathway is active here.
Class: Genetic Information Processing > Replication and repair

## Genes
- Thit_0554: DNA-(apurinic or apyrimidinic site) lyase [K03660; EC 3.2.2.-, 4.2.99.18]
- Thit_1562: endonuclease III [K10773; EC 3.2.2.-, 4.2.99.18]
- Thit_0082: DNA-3-methyladenine glycosylase I [K01246; EC 3.2.2.20]
- Thit_0066: phage SPO1 DNA polymerase-related protein [K21929; EC 3.2.2.27]
- Thit_1070: Xylose isomerase domain protein TIM barrel [K01151; EC 3.1.21.2]
- Thit_1019: single-stranded-DNA-specific exonuclease RecJ [K07462; EC 3.1.-.-]
- Thit_0590: DNA ligase, NAD-dependent [K01972; EC 6.5.1.2]
